One subsystem of EMBL GEMs Azospirillum lipoferum R1C, a genome-scale metabolic model of Azospirillum lipoferum R1C: 3 reactions and 4 genes.
The model file names no subsystems; reactions are grouped by the subsystem or pathway that their identifiers have in BiGG, VMH, KEGG or MetaCyc, so a group may be only a fragment of its pathway.

1. Pyruvate carboxylase, EC 6.4.1.1
   ATP + Bicarbonate + Pyruvate -> ADP + H+ + Oxaloacetate + Phosphate  (cytosol)
   Genes: WP_085552691.1

2. Pyruvate dehydrogenase (dihydrolipoamide dehydrogenase) reversible, EC 1.8.1.4
   NAD+ + Dihydrolipoamide -> H+ + NADH + Lipoamide  (cytosol)
   Genes: WP_085553042.1 or WP_085554908.1

3. Oxoglutarate dehydrogenase (lipoamide), EC 1.2.4.2
   2-Oxoglutarate + H+ + Lipoamide <-> CO2 + S Succinyldihydrolipoamide  (cytosol)
   Genes: WP_085555921.1

Genes: WP_085555921.1, WP_085552691.1, WP_085553042.1, WP_085554908.1

Subsystem: TCA cycle